4-aminobutanoate degradation in Irena cyanogastra

Class: Amino-acid degradation. Proteins placed by automatic annotation (unreviewed entries).

Member: succinate-semialdehyde dehydrogenase (NAD(+)) (EC 1.2.1.24); succinate-semialdehyde dehydrogenase [NAD(P)(+)] (EC 1.2.1.16). Genes: Aldh5a1 (IRECYA_R08855, A0A7K9QF30)
  succinate semialdehyde + NAD(+) + H2O = succinate + NADH + 2 H(+) [RHEA:13217]
